UMP biosynthesis via salvage pathway in Bifidobacterium merycicum

Class: Pyrimidine metabolism. Proteins placed by automatic annotation (unreviewed entries).

Sub-pathway: UMP from uracil
Step 1 of 1: uracil phosphoribosyltransferase (EC 2.4.2.9). Genes: upp (BMERY_0513, A0A087BDC3)
  UMP + diphosphate = 5-phospho-alpha-D-ribose 1-diphosphate + uracil [RHEA:13017]
